Folate biosynthesis - Spiroplasma alleghenense
KEGG pathway salx00790
Organism: Spiroplasma alleghenense (Prokaryotes > Bacteria > Mycoplasmatota > Spiroplasma)
Derived from the reference map by orthology, which does not show that the pathway is active here.
Class: Metabolism > Metabolism of cofactors and vitamins

Reactions
Dihydropteroate => Dihydrofolate. ATP + Dihydropteroate + L-Glutamate <=> ADP + Orthophosphate + Dihydrofolate (R02237, EC 6.3.2.12, 6.3.2.17). Catalysed by dihydrofolate synthase / folylpolyglutamate synthase: folC (SALLE_v1c00700).
Dihydrofolate <=> Tetrahydrofolate. Tetrahydrofolate + NAD+ <=> Dihydrofolate + NADH + H+ (R00936, EC 1.5.1.3). Catalysed by dihydrofolate reductase: dfrA (SALLE_v1c06060).
Dihydrofolate <=> Tetrahydrofolate. Tetrahydrofolate + NADP+ <=> Dihydrofolate + NADPH + H+ (R00939, EC 1.5.1.3). Catalysed by dihydrofolate reductase: dfrA.
Dihydrofolate <=> Folate. Dihydrofolate + NAD+ <=> Folate + NADH + H+ (R02235, EC 1.5.1.3). Catalysed by dihydrofolate reductase: dfrA.
Folate => Tetrahydrofolate. Tetrahydrofolate + 2 NAD+ <=> Folate + 2 NADH + 2 H+ (R00937, EC 1.5.1.3). Catalysed by dihydrofolate reductase: dfrA.
Tetrahydrofolate <=> THF-L-glutamate. ATP + Tetrahydrofolate + L-Glutamate <=> ADP + Orthophosphate + THF-L-glutamate (R00942, EC 6.3.2.17). Catalysed by dihydrofolate synthase / folylpolyglutamate synthase: folC.
Folate => Tetrahydrofolate. Tetrahydrofolate + 2 NADP+ <=> Folate + 2 NADPH + 2 H+ (R00940, EC 1.5.1.3). Catalysed by dihydrofolate reductase: dfrA.
Dihydrofolate <=> Folate. Dihydrofolate + NADP+ <=> Folate + NADPH + H+ (R02236, EC 1.5.1.3). Catalysed by dihydrofolate reductase: dfrA.
7,8-Dihydrobiopterin => Tetrahydrobiopterin. Tetrahydrobiopterin + NADP+ <=> 7,8-Dihydrobiopterin + NADPH + H+ (R11765, EC 1.5.1.3). Catalysed by dihydrofolate reductase: dfrA.
THF-polyglutamate <=> THF-polyglutamate. ATP + THF-polyglutamate(n) + L-Glutamate <=> ADP + Orthophosphate + THF-polyglutamate(n+1) (R04241, EC 6.3.2.17). Catalysed by dihydrofolate synthase / folylpolyglutamate synthase: folC.
